Aromatic Compound degradation in Rhodococcus fascians A44A A44a
Subsystem of EMBL GEMs Rhodococcus fascians A44A A44a, a genome-scale metabolic model of Rhodococcus fascians A44A A44a. It holds 10 reactions and 7 genes.
The model file names no subsystems; reactions are grouped by the subsystem or pathway that their identifiers have in BiGG, VMH, KEGG or MetaCyc, so a group may be only a fragment of its pathway.

1. Benzyl alcohol dehydrogenase, EC 1.1.1.90
   NAD+ + Benzyl alcohol <-> H+ + NADH + Benzaldehyde  (cytosol)
   Genes: WP_080737980.1

2. Benzaldehyde dehydrogenase, EC 1.2.1.29
   H2O + NAD+ + Benzaldehyde -> 2 H+ + NADH + Benzoate  (cytosol)

3. Succinyl:benzoate CoA transferase
   4 H+ + Succinyl-CoA + Benzoate <-> Succinate + Benzoyl-CoA  (cytosol)

4. Benzylsuccinate CoA-transferase, EC 2.8.3.15
   Succinyl-CoA + Benzylsuccinate <-> Succinate + Benzylsuccinyl-CoA  (cytosol)
   Genes: WP_037139233.1 and WP_037182247.1

5. Succinyl:4-hydroxybenzoate CoA transferase
   4-Hydroxybenzoate + Succinyl-CoA <-> Succinate + 4 hydroxybenoyl CoA  (cytosol)

6. 4-hydroxybenzoylCoA reducatse
   6 H+ + 4 hydroxybenoyl CoA + Ferredoxin (reduced form 4:2) -> H2O + Benzoyl-CoA + Ferredoxin (oxidized form 4:2)  (cytosol)
   Genes: WP_019663303.1 and WP_037182099.1 and WP_037183724.1

7. Benzylsuccinyl-CoA dehydrogenase
   FADH2 + E-Phenylitaconyl-CoA -> FAD + Benzylsuccinyl-CoA  (cytosol)
   Genes: WP_020111004.1

8. Benzylsuccinate synthase, EC 4.1.99.11
   Fumarate + Toluene <-> Benzylsuccinate  (cytosol)

9. Phenylitaconyl-CoA hydratase, EC 4.2.1.-
   H2O + E-Phenylitaconyl-CoA <-> (Hydroxymethylphenyl)succinyl-CoA  (cytosol)

10. 2-[hydroxy(phenyl)methyl]-succinyl-CoA dehydrogenase
   NAD+ + (Hydroxymethylphenyl)succinyl-CoA <-> H+ + NADH + O-Succinylbenzoyl-CoA  (cytosol)

Genes: WP_019663303.1, WP_037182099.1, WP_037183724.1, WP_080737980.1, WP_020111004.1, WP_037139233.1, WP_037182247.1